Pathway: Citrate cycle (TCA cycle) - Prunus dulcis (almond)
KEGG pathway pdul00020
Organism: Prunus dulcis (almond) (Eukaryotes > Plants > Eudicots > Rose family)
Genes are placed on KEGG's reference pathway by orthology. The organism may not use every step.
Class: Metabolism > Carbohydrate metabolism

The citrate cycle (TCA cycle, Krebs cycle) is an important aerobic pathway for the final steps of the oxidation of carbohydrates and fatty acids. The cycle starts with acetyl-CoA, the activated form of acetate, derived from glycolysis and pyruvate oxidation for carbohydrates and from beta oxidation of fatty acids. The two-carbon acetyl group in acetyl-CoA is transferred to the four-carbon compound of oxaloacetate to form the six-carbon compound of citrate. In a series of reactions two carbons in citrate are oxidized to CO2 and the reaction pathway supplies NADH for use in the oxidative phosphorylation and other metabolic processes. The pathway also supplies important precursor metabolites including 2-oxoglutarate. At the end of the cycle the remaining four-carbon part is transformed back to oxaloacetate. According to the genome sequence data, many organisms seem to lack genes for the full cycle, but contain genes for specific segments.

Citrate cycle, first carbon oxidation, oxaloacetate => 2-oxoglutarate (module M00010, complete in this genome)
1) Oxaloacetate + Acetyl-CoA <=> Citrate. Citrate + CoA <=> Acetyl-CoA + H2O + Oxaloacetate (R00351, EC 2.3.3.1). Catalysed by citrate synthase: 117617727, 117620686.
2) Citrate <=> Isocitrate. Citrate <=> cis-Aconitate + H2O (R01325, EC 4.2.1.3). Catalysed by aconitate hydratase: 117620780, 117636143. Then: Isocitrate <=> cis-Aconitate + H2O (R01900, EC 4.2.1.3). Catalysed by aconitate hydratase: 117620780, 117636143. Alternatively: Citrate <=> Isocitrate (R01324, EC 4.2.1.3). Catalysed by aconitate hydratase: 117620780, 117636143.
3) Isocitrate => 2-Oxoglutarate. Isocitrate + NADP+ <=> Oxalosuccinate + NADPH + H+ (R01899, EC 1.1.1.42). Catalysed by isocitrate dehydrogenase: 117621366, 117622886, 117626571. Then: Oxalosuccinate <=> 2-Oxoglutarate + CO2 (R00268, EC 1.1.1.42). Catalysed by isocitrate dehydrogenase: 117621366, 117622886, 117626571. Alternatively: Isocitrate + NADP+ <=> 2-Oxoglutarate + CO2 + NADPH + H+ (R00267, EC 1.1.1.42). Catalysed by isocitrate dehydrogenase: 117621366, 117622886, 117626571. Alternatively: Isocitrate + NAD+ <=> 2-Oxoglutarate + CO2 + NADH + H+ (R00709, EC 1.1.1.41). Catalysed by isocitrate dehydrogenase (NAD+): 117629861, 117634550, 117637977.

Pyruvate oxidation, pyruvate => acetyl-CoA (module M00307, complete in this genome)
1) Pyruvate + Thiamin diphosphate => 2-(alpha-Hydroxyethyl)thiamine diphosphate. Pyruvate + Thiamin diphosphate <=> 2-(alpha-Hydroxyethyl)thiamine diphosphate + CO2 (R00014, EC 1.2.4.1). Catalysed by pyruvate dehydrogenase E1 component subunit alpha: 117618804, 117631419; pyruvate dehydrogenase E1 component subunit beta: 117613996, 117625925.
2) 2-(alpha-Hydroxyethyl)thiamine diphosphate + Enzyme N6-(lipoyl)lysine <=> [Dihydrolipoyllysine-residue acetyltransferase] S-acetyldihydrolipoyllysine + Thiamin diphosphate (R03270, EC 1.2.4.1). Catalysed by pyruvate dehydrogenase E1 component subunit alpha: 117618804, 117631419; pyruvate dehydrogenase E1 component subunit beta: 117613996, 117625925.
3) [Dihydrolipoyllysine-residue acetyltransferase] S-acetyldihydrolipoyllysine <=> Acetyl-CoA + Enzyme N6-(dihydrolipoyl)lysine. Acetyl-CoA + Enzyme N6-(dihydrolipoyl)lysine <=> CoA + [Dihydrolipoyllysine-residue acetyltransferase] S-acetyldihydrolipoyllysine (R02569, EC 2.3.1.12). Catalysed by pyruvate dehydrogenase E2 component (dihydrolipoyllysine-residue acetyltransferase): 117616270, 117617576, 117622213, 117636470.
Alternative to steps 1-3: Pyruvate => Acetyl-CoA. Pyruvate + CoA + NAD+ <=> Acetyl-CoA + CO2 + NADH + H+ (R00209, EC 1.2.1.104). Catalysed by pyruvate dehydrogenase E1 component subunit alpha: 117618804, 117631419; pyruvate dehydrogenase E1 component subunit beta: 117613996, 117625925; dihydrolipoyl dehydrogenase: 117616079, 117630502; pyruvate dehydrogenase E2 component (dihydrolipoyllysine-residue acetyltransferase): 117616270, 117617576, 117622213, 117636470.
4) Enzyme N6-(dihydrolipoyl)lysine <=> Enzyme N6-(lipoyl)lysine. Enzyme N6-(dihydrolipoyl)lysine + NAD+ <=> Enzyme N6-(lipoyl)lysine + NADH + H+ (R07618, EC 1.8.1.4). Catalysed by dihydrolipoyl dehydrogenase: 117616079, 117630502.

Citrate cycle (TCA cycle, Krebs cycle) (module M00009, partly present)
1) Acetyl-CoA + Oxaloacetate <=> Citrate. Reaction R00351 (117617727, 117620686), as in step 1 of module M00010.
2) Citrate <=> Isocitrate. Reaction R01325 (117620780, 117636143), as in step 2 of module M00010. Then: Reaction R01900 (117620780, 117636143), as in step 2 of module M00010. Alternatively: Reaction R01324 (117620780, 117636143), as in step 2 of module M00010.
3) Isocitrate => 2-Oxoglutarate. Reaction R01899 (117621366, 117622886, 117626571), as in step 3 of module M00010. Then: Reaction R00268 (117621366, 117622886, 117626571), as in step 3 of module M00010. Alternatively: Reaction R00267 (117621366, 117622886, 117626571), as in step 3 of module M00010. Alternatively: Reaction R00709 (117629861, 117634550, 117637977), as in step 3 of module M00010.
4) 2-Oxoglutarate + Enzyme N6-(lipoyl)lysine => [Dihydrolipoyllysine-residue succinyltransferase] S-succinyldihydrolipoyllysine. 2-Oxoglutarate + Thiamin diphosphate <=> 3-Carboxy-1-hydroxypropyl-ThPP + CO2 (R00621, EC 1.2.4.2). Catalysed by 2-oxoglutarate dehydrogenase E1 component: 117617683, 117618604. Then: 3-Carboxy-1-hydroxypropyl-ThPP + Enzyme N6-(lipoyl)lysine <=> [Dihydrolipoyllysine-residue succinyltransferase] S-succinyldihydrolipoyllysine + Thiamin diphosphate (R03316, EC 1.2.4.2). Catalysed by 2-oxoglutarate dehydrogenase E1 component: 117617683, 117618604. Alternatively: 2-Oxoglutarate + Enzyme N6-(lipoyl)lysine <=> [Dihydrolipoyllysine-residue succinyltransferase] S-succinyldihydrolipoyllysine + CO2 (R01700, EC 1.2.4.2). Catalysed by 2-oxoglutarate dehydrogenase E1 component: 117617683, 117618604.
5) [Dihydrolipoyllysine-residue succinyltransferase] S-succinyldihydrolipoyllysine <=> Succinyl-CoA + Enzyme N6-(dihydrolipoyl)lysine. Succinyl-CoA + Enzyme N6-(dihydrolipoyl)lysine <=> CoA + [Dihydrolipoyllysine-residue succinyltransferase] S-succinyldihydrolipoyllysine (R02570, EC 2.3.1.61). Catalysed by 2-oxoglutarate dehydrogenase E2 component (dihydrolipoamide succinyltransferase): 117621556, 117625030.
6) Enzyme N6-(dihydrolipoyl)lysine <=> Enzyme N6-(lipoyl)lysine. Reaction R07618 (117616079, 117630502), as in step 4 of module M00307.
7) Succinyl-CoA <=> Succinate. GTP + Succinate + CoA <=> GDP + Orthophosphate + Succinyl-CoA (R00432, EC 6.2.1.4). Catalysed by succinyl-CoA synthetase alpha subunit: 117627203; succinyl-CoA synthetase beta subunit: 117637357. Alternatively: ITP + Succinate + CoA <=> IDP + Orthophosphate + Succinyl-CoA (R00727, EC 6.2.1.4). Catalysed by succinyl-CoA synthetase alpha subunit: 117627203; succinyl-CoA synthetase beta subunit: 117637357.
8) Succinate <=> Fumarate. Quinone + Succinate <=> Hydroquinone + Fumarate (R02164, EC 1.3.5.1). Catalysed by succinate dehydrogenase (ubiquinone) flavoprotein subunit: 117634211; succinate dehydrogenase (ubiquinone) iron-sulfur subunit: 117623174, 117630387, 117630388.
9) Fumarate <=> (S)-Malate. (S)-Malate <=> Fumarate + H2O (R01082, EC 4.2.1.2). Catalysed by fumarate hydratase, class II: 117637765.
10) (S)-Malate <=> Oxaloacetate. (S)-Malate + NAD+ <=> Oxaloacetate + NADH + H+ (R00342, EC 1.1.1.37). Catalysed by malate dehydrogenase: 117616179, 117624715; malate dehydrogenase: 117624411, 117624620, 117627410, 117636701.

Further reactions
Acetyl-CoA + Oxaloacetate <=> Citrate. ATP + Citrate + CoA <=> ADP + Orthophosphate + Acetyl-CoA + Oxaloacetate (R00352, EC 2.3.3.8). Catalysed by ATP citrate (pro-S)-lyase: 117614900, 117614901, 117632713, 117638465.
Oxaloacetate => Phosphoenolpyruvate. ATP + Oxaloacetate <=> ADP + Phosphoenolpyruvate + CO2 (R00341, EC 4.1.1.49). Catalysed by phosphoenolpyruvate carboxykinase (ATP): 117615036, 117630836, 117630837.

Compounds on the reference map, across all species
Pyruvate; Acetyl-CoA; 2-Oxoglutarate; Oxaloacetate; Succinate; Thiamin diphosphate; Phosphoenolpyruvate; Succinyl-CoA; Fumarate; (S)-Malate; Citrate; Isocitrate; cis-Aconitate; 2-(alpha-Hydroxyethyl)thiamine diphosphate; Oxalosuccinate; 3-Carboxy-1-hydroxypropyl-ThPP; Enzyme N6-(lipoyl)lysine; Enzyme N6-(dihydrolipoyl)lysine; [Dihydrolipoyllysine-residue succinyltransferase] S-succinyldihydrolipoyllysine; [Dihydrolipoyllysine-residue acetyltransferase] S-acetyldihydrolipoyllysine

Modules complete in this genome
Citrate cycle, first carbon oxidation, oxaloacetate => 2-oxoglutarate (M00010)
Gluconeogenesis, oxaloacetate => fructose-6P (M00003)
Pyruvate oxidation, pyruvate => acetyl-CoA (M00307)

Related pathways
Glycolysis / Gluconeogenesis; Ascorbate and aldarate metabolism; Fatty acid biosynthesis; Fatty acid elongation; Fatty acid degradation; Oxidative phosphorylation; Arginine biosynthesis; Alanine, aspartate and glutamate metabolism; Valine, leucine and isoleucine degradation; Tyrosine metabolism; D-Amino acid metabolism; Glyoxylate and dicarboxylate metabolism
